Tyrosine, Tryptophan, and Phenylalanine Metabolism in Oerskovia turbata NRRL B 8019
Subsystem of EMBL GEMs Oerskovia turbata NRRL B 8019, a genome-scale metabolic model of Oerskovia turbata NRRL B 8019. It holds 19 reactions and 21 genes.
The model file names no subsystems; reactions are grouped by the subsystem or pathway that their identifiers have in BiGG, VMH, KEGG or MetaCyc, so a group may be only a fragment of its pathway.

- D-Erythrose 4-phosphate + H2O + Phosphoenolpyruvate -> 2-Dehydro-3-deoxy-D-arabino-heptonate 7-phosphate + Phosphate in the cytosol. 3-deoxy-D-arabino-heptulosonate 7-phosphate synthetase (EC 2.5.1.54), encoded by WP_030152542.1 or WP_084689638.1.
- 2-Dehydro-3-deoxy-D-arabino-heptonate 7-phosphate -> 3-Dehydroquinate + Phosphate in the cytosol. 3-dehydroquinate synthase (EC 4.2.3.4), encoded by WP_084690048.1.
- 3-Dehydroquinate -> 3-Dehydroshikimate + H2O in the cytosol. 3-dehydroquinate dehydratase, irreversible (EC 4.2.1.10), encoded by WP_030151382.1.
- 3-Dehydroshikimate + H+ + NADPH <-> NADP+ + Shikimate in the cytosol. Shikimate dehydrogenase (EC 1.1.1.282), encoded by WP_051702954.1.
- ATP + Shikimate -> ADP + H+ + Shikimate 5-phosphate in the cytosol. Shikimate kinase (EC 2.7.1.71), encoded by WP_030151388.1.
- Phosphoenolpyruvate + Shikimate 5-phosphate <-> 5-O-(1-Carboxyvinyl)-3-phosphoshikimate + Phosphate in the cytosol. 3-phosphoshikimate 1-carboxyvinyltransferase (EC 2.5.1.19), encoded by WP_036570663.1.
- 5-O-(1-Carboxyvinyl)-3-phosphoshikimate -> Chorismate + Phosphate in the cytosol. Chorismate synthase (EC 4.2.3.5), encoded by WP_030151389.1.
- Chorismate + L-Glutamine -> Anthranilate + L-Glutamate + H+ + Pyruvate in the cytosol. Anthranilate synthase (EC 4.1.3.27), encoded by WP_030152328.1.
- Anthranilate + 5-Phospho-alpha-D-ribose 1-diphosphate -> Diphosphate + N-(5-Phospho-D-ribosyl)anthranilate in the cytosol. Anthranilate phosphoribosyltransferase (EC 2.4.2.18), encoded by WP_084690344.1.
- N-(5-Phospho-D-ribosyl)anthranilate -> 1-(2-Carboxyphenylamino)-1-deoxy-D-ribulose 5-phosphate in the cytosol. Phosphoribosylanthranilate isomerase (irreversible) (EC 5.3.1.24), encoded by WP_030150481.1.
- 1-(2-Carboxyphenylamino)-1-deoxy-D-ribulose 5-phosphate + H+ -> C'-(3-Indolyl)-glycerol 3-phosphate + CO2 + H2O in the cytosol. Indole-3-glycerol-phosphate synthase (EC 4.1.1.48), encoded by WP_030152333.1.
- C'-(3-Indolyl)-glycerol 3-phosphate + L-Serine -> Glyceraldehyde 3-phosphate + H2O + L-Tryptophan in the cytosol. Tryptophan synthase (indoleglycerol phosphate) (EC 4.2.1.20), encoded by WP_030152334.1 and WP_036572127.1.
- C'-(3-Indolyl)-glycerol 3-phosphate -> Glyceraldehyde 3-phosphate + Indole in the cytosol. Tryptophan synthase (indoleglycerol phosphate) (EC 4.2.1.20), encoded by WP_030152334.1 and WP_036572127.1.
- Indole + L-Serine -> H2O + L-Tryptophan in the cytosol. Tryptophan synthase (indole) (EC 4.2.1.20), encoded by WP_030150877.1 or (WP_030152334.1 and WP_036572127.1).
- 2-Oxoglutarate + L-Phenylalanine <-> L-Glutamate + Phenylpyruvate in the cytosol. Phenylalanine transaminase (EC 2.6.1.9), encoded by WP_030151843.1 or WP_084690354.1.
- 2-Oxoglutarate + L-Tyrosine <-> 3-(4-Hydroxyphenyl)pyruvate + L-Glutamate in the cytosol. Tyrosine transaminase (EC 2.6.1.1, 2.6.1.5, 2.6.1.57), encoded by WP_030151843.1.
- Chorismate -> Prephenate in the cytosol. Chorismate mutase (EC 5.4.99.5), encoded by WP_030150970.1 or WP_030152479.1 or WP_051703096.1.
- NAD+ + Prephenate -> 3-(4-Hydroxyphenyl)pyruvate + CO2 + NADH in the cytosol. Prephenate dehydrogenase (EC 1.3.1.12), encoded by WP_030150970.1 or WP_084690276.1.
- H+ + Prephenate -> CO2 + H2O + Phenylpyruvate in the cytosol. Prephenate dehydratase (EC 4.2.1.91), encoded by WP_051703096.1.

Genes: WP_084690344.1, WP_030152328.1, WP_030150970.1, WP_030152479.1, WP_051703096.1, WP_030151389.1, WP_030152542.1, WP_084689638.1, WP_084690048.1, WP_030151382.1, WP_030152333.1, WP_030151843.1, WP_084690354.1, WP_084690276.1, WP_030150481.1, WP_036570663.1, WP_051702954.1, WP_030151388.1, WP_030152334.1, WP_036572127.1, WP_030150877.1